Organism: Zea mays
Source: MapMan bin assignment (PLAZA 5.0)

Genes assigned to this bin (7):
LOC100282996, LOC100282886, LOC100216857, LOC100193560, LOC103653686, LOC100192594, LOC100282784

MapMan bin: Lipid metabolism > sphingolipid biosynthesis > ceramide synthase (LOH)
Identifier: 5.4.6
Parent bin: Lipid metabolism > sphingolipid biosynthesis
